O-Antigen nucleotide sugar biosynthesis - Tissierella sp. MB52-C2
KEGG pathway tiz00541
Organism: Tissierella sp. MB52-C2 (Prokaryotes > Bacteria > other Bacillota > Tissierella)
Projected from a reference pathway through KEGG orthologs, so not all of it need apply to this organism.
Class: Metabolism > Glycan biosynthesis and metabolism

## UDP-L-FucNAc biosynthesis, UDP-GlcNAc => UDP-L-FucNAc (module M00923, complete in this genome)
1) UDP-N-acetyl-alpha-D-glucosamine => UDP-2-acetamido-2,6-dideoxy-beta-L-arabino-hexos-4-ulose. UDP-N-acetyl-alpha-D-glucosamine <=> UDP-2-acetamido-2,6-dideoxy-beta-L-arabino-hexos-4-ulose + H2O (R09697, EC 4.2.1.115). Catalysed by UDP-N-acetylglucosamine 4,6-dehydratase: RBU61_15535.
2) UDP-2-acetamido-2,6-dideoxy-beta-L-arabino-hexos-4-ulose <=> UDP-2-acetamido-2,6-dideoxy-beta-L-lyxo-4-hexulose (R12553, EC 1.1.1.367). Catalysed by UDP-2-acetamido-2,6-beta-L-arabino-hexul-4-ose reductase: RBU61_15530.
3) UDP-2-acetamido-2,6-dideoxy-beta-L-lyxo-4-hexulose => UDP-2-acetamido-2,6-dideoxy-beta-L-talose. UDP-2-acetamido-2,6-dideoxy-beta-L-lyxo-4-hexulose + NADPH + H+ <=> UDP-2-acetamido-2,6-dideoxy-beta-L-talose + NADP+ (R12552, EC 1.1.1.367). Catalysed by UDP-2-acetamido-2,6-beta-L-arabino-hexul-4-ose reductase: RBU61_15530.
4) UDP-2-acetamido-2,6-dideoxy-beta-L-talose <=> UDP-N-acetyl-beta-L-fucosamine (R10676, EC 5.1.3.28). Catalysed by UDP-N-acetyl-L-fucosamine synthase: wecB (RBU61_15525).

## dTDP-L-Rha biosynthesis, Glc-1P => dTDP-L-Rha (module M00793, partly present)
1) D-Glucose 1-phosphate => dTDP-glucose. dTTP + D-Glucose 1-phosphate <=> Diphosphate + dTDP-glucose (R02328, EC 2.7.7.24). Catalysed by glucose-1-phosphate thymidylyltransferase: rfbA (RBU61_14815).
2) dTDP-glucose => dTDP-4-oxo-6-deoxy-D-glucose. dTDP-glucose <=> dTDP-4-oxo-6-deoxy-D-glucose + H2O (R06513, EC 4.2.1.46). Catalysed by dTDP-glucose 4,6-dehydratase: rfbB (RBU61_14810).
3) dTDP-4-oxo-6-deoxy-D-glucose => dTDP-4-dehydro-beta-L-rhamnose. Reaction R06514. No gene is listed for this step.
4) dTDP-4-dehydro-beta-L-rhamnose => dTDP-L-rhamnose. Reaction R02777. No gene is listed for this step.

## UDP-GalNAcA biosynthesis, UDP-GlcNAc => UDP-GalNAcA (module M01036, partly present)
1) UDP-N-acetyl-alpha-D-glucosamine => UDP-N-acetyl-2-amino-2-deoxy-D-glucuronate. UDP-N-acetyl-alpha-D-glucosamine + 2 NAD+ + H2O <=> UDP-N-acetyl-2-amino-2-deoxy-D-glucuronate + 2 NADH + 2 H+ (R00421, EC 1.1.1.136). Catalysed by UDP-N-acetyl-D-glucosamine/UDP-N-acetyl-D-galactosamine dehydrogenase: RBU61_09960.
2) UDP-N-acetyl-2-amino-2-deoxy-D-glucuronate <=> UDP-N-acetyl-D-galactosaminuronic acid. Reaction R08706. No gene is listed for this step.
3) From the substrate of step 1: UDP-N-acetyl-alpha-D-glucosamine => UDP-N-acetyl-D-galactosamine. Reaction R00418. No gene is listed for this step.
4) UDP-N-acetyl-D-galactosamine => UDP-N-acetyl-D-galactosaminuronic acid. UDP-N-acetyl-D-galactosamine + 2 NAD+ + H2O <=> UDP-N-acetyl-D-galactosaminuronic acid + 2 NADH + 2 H+ (R06894, EC 1.1.1.-). Catalysed by UDP-N-acetyl-D-glucosamine/UDP-N-acetyl-D-galactosamine dehydrogenase: RBU61_09960.

## Further reactions
* D-glycero-beta-D-manno-Heptose 1,7-bisphosphate => D-glycero-beta-D-manno-Heptose 1-phosphate. D-glycero-beta-D-manno-Heptose 1,7-bisphosphate + H2O <=> D-glycero-beta-D-manno-Heptose 1-phosphate + Orthophosphate (R05647, EC 3.1.3.82). Catalysed by D-glycero-D-manno-heptose 1,7-bisphosphate phosphatase: RBU61_13350.
* D-glycero-alpha-D-manno-Heptose 1,7-bisphosphate => D-glycero-alpha-D-manno-Heptose 1-phosphate. D-glycero-alpha-D-manno-Heptose 1,7-bisphosphate + H2O <=> D-glycero-alpha-D-manno-Heptose 1-phosphate + Orthophosphate (R09771, EC 3.1.3.83). Catalysed by D-glycero-D-manno-heptose 1,7-bisphosphate phosphatase: RBU61_13350.
* UDP-N-acetyl-alpha-D-glucosamine <=> UDP-N-acetyl-D-mannosamine (R00420, EC 5.1.3.14). Catalysed by UDP-N-acetylglucosamine 2-epimerase (non-hydrolysing): wecB (RBU61_15135).
* D-Mannose 1-phosphate <=> GDP-mannose. GTP + D-Mannose 1-phosphate <=> Diphosphate + GDP-mannose (R00885, EC 2.7.7.13). Catalysed by mannose-1-phosphate guanylyltransferase / mannose-6-phosphate isomerase: RBU61_14885.
* N-Acetyl-alpha-D-glucosamine 1-phosphate => UDP-N-acetyl-alpha-D-glucosamine. UTP + N-Acetyl-alpha-D-glucosamine 1-phosphate <=> Diphosphate + UDP-N-acetyl-alpha-D-glucosamine (R00416, EC 2.7.7.23). Catalysed by bifunctional UDP-N-acetylglucosamine pyrophosphorylase / glucosamine-1-phosphate N-acetyltransferase: glmU (RBU61_01685).

## Modules complete in this genome
* UDP-L-FucNAc biosynthesis, UDP-GlcNAc => UDP-L-FucNAc (M00923)
